ROS detoxification in Physeter macrocephalus
Subsystem of 9755 (GEMsforTrophicLevels), a genome-scale metabolic model of Physeter macrocephalus. It holds 10 reactions and 4 genes.

reaction | equation | compartment | EC | gene rule | PMID
HMR_3960 | 2 H+ + 2 O2- -> H2O2 + O2 | cytosol | 1.15.1.1 | SOD1 or SOD2 or SOD3 | 17603022, 6240978, 7876265
HMR_3980 | 2 H2O2 -> 2 H2O + O2 | cytosol | 1.11.1.6 | CAT | 12054464, 1657986
HMR_3982 | 2 H2O2 -> 2 H2O + O2 | mitochondria | 1.11.1.6 | CAT | 12054464, 1657986
HMR_4767 | bilirubin + bilirubin-bisglucuronoside -> 2 bilirubin-monoglucuronoside | endoplasmic reticulum | 2.4.1.95 | - | -
HMR_6608 | hydroxide <-> hydroxyl radical | cytosol | - | - | -
HMR_8409 | 2 H+ + 2 O2- -> H2O2 + O2 | extracellular | 1.15.1.1 | SOD3 | -
HMR_8410 | 2 H+ + 2 O2- -> H2O2 + O2 | mitochondria | 1.15.1.1 | SOD2 | -
HMR_8413 | 2 H+ + 2 O2- -> H2O2 + O2 | nucleus | 1.15.1.1 | SOD1 | -
HMR_8415 | 2 H+ + 2 O2- -> H2O2 + O2 | peroxisome | 1.15.1.1 | SOD1 | -
CATr: Catalase | 2 H2O2 -> 2 H2O + O2 | endoplasmic reticulum | - | - | -